Organism: Eurypyga helias. Proteins placed by automatic annotation (unreviewed entries).

Sub-pathway: 7,8-dihydroneopterin triphosphate from GTP
Step 1 of 1: GTP cyclohydrolase I (EC 3.5.4.16). Genes: N326_01796 (A0A093IYJ9)
  GTP + H2O = 7,8-dihydroneopterin 3'-triphosphate + formate + H(+) [RHEA:17473]

Pathway: 7,8-dihydroneopterin triphosphate biosynthesis (cofactor biosynthesis) in Eurypyga helias.
